Organism: Asparagus officinalis
Source: MapMan bin assignment (PLAZA 5.0)

Genes assigned to this bin (4):
evm.TU.AsparagusV1_02.1475.V1.1, evm.TU.AsparagusV1_02.974.V1.1, evm.TU.AsparagusV1_04.1581.V1.1, evm.TU.AsparagusV1_09.1505.V1.1

MapMan bin: Cellular respiration > oxidative phosphorylation > cytochrome c reductase complex > Rieske iron-sulphur component UCR1
Identifier: 2.4.3.4
Parent bin: Cellular respiration > oxidative phosphorylation > cytochrome c reductase complex
